Organism: Protaetiibacter intestinalis. Proteins placed by automatic annotation (unreviewed entries).

Sub-pathway: 2-hydroxy-3-oxobutyl phosphate from D-ribulose 5-phosphate
Step 1 of 1: 3,4-dihydroxy-2-butanone-4-phosphate synthase (EC 4.1.99.12); GTP cyclohydrolase II (EC 3.5.4.25). Genes: ribB (D7I47_08465, A0A387BAY2)
  D-ribulose 5-phosphate = (2S)-2-hydroxy-3-oxobutyl phosphate + formate + H(+) [RHEA:18457]
  GTP + 4 H2O = 2,5-diamino-6-hydroxy-4-(5-phosphoribosylamino)-pyrimidine + formate + 2 phosphate + 3 H(+) [RHEA:23704]

Sub-pathway: 5-amino-6-(D-ribitylamino)uracil from GTP
Step 2 of 4: diaminohydroxyphosphoribosylaminopyrimidine deaminase (EC 3.5.4.26); 5-amino-6-(5-phosphoribosylamino)uracil reductase (EC 1.1.1.193). Genes: ribD (D7I47_08475, A0A387B7F4)
  2,5-diamino-6-hydroxy-4-(5-phosphoribosylamino)-pyrimidine + H2O + H(+) = 5-amino-6-(5-phospho-D-ribosylamino)uracil + NH4(+) [RHEA:21868]
  5-amino-6-(5-phospho-D-ribitylamino)uracil + NADP(+) = 5-amino-6-(5-phospho-D-ribosylamino)uracil + NADPH + H(+) [RHEA:17845]

Sub-pathway: riboflavin from 2-hydroxy-3-oxobutyl phosphate and 5-amino-6-(D-ribitylamino)uracil
Step 1 of 2: 6,7-dimethyl-8-ribityllumazine synthase (EC 2.5.1.78). Genes: ribH (D7I47_08460, A0A387B3S8)
  (2S)-2-hydroxy-3-oxobutyl phosphate + 5-amino-6-(D-ribitylamino)uracil = 6,7-dimethyl-8-(1-D-ribityl)lumazine + phosphate + 2 H2O + H(+) [RHEA:26152]

Pathway: riboflavin biosynthesis (cofactor biosynthesis) in Protaetiibacter intestinalis.
